# Protein biosynthesis > ribosome biogenesis > small ribosomal subunit (SSU) > SSU processome

Organism: Brachypodium distachyon
Source: MapMan bin assignment (PLAZA 5.0)

Protein biosynthesis > ribosome biogenesis > small ribosomal subunit (SSU) > SSU processome > pre-40S ribosomal subunit nuclear assembly (30):
Bradi2g08280 Bradi4g43442 Bradi5g03100 Bradi5g19570 LOC100821848 LOC100821902 LOC100822418 LOC100822480 LOC100823842 LOC100824086 LOC100824357 LOC100824522 LOC100825699 LOC100826196 LOC100826227 LOC100827043 LOC100828159 LOC100829879 LOC100833028 LOC100833120 LOC100833468 LOC100834791 LOC100836310 LOC100837329 LOC100837448
LOC100838045 LOC100840286 LOC100841865 LOC100843592 LOC100844306

Protein biosynthesis > ribosome biogenesis > small ribosomal subunit (SSU) > SSU processome > pre-40S ribosomal subunit nuclear export (4):
LOC100844812 LOC100828059 LOC100830709 LOC100831419

Identifier: 17.1.3.2
Parent bin: Protein biosynthesis > ribosome biogenesis > small ribosomal subunit (SSU)
Child terms with annotated genes: Protein biosynthesis > ribosome biogenesis > small ribosomal subunit (SSU) > SSU processome > pre-40S ribosomal subunit nuclear assembly (30); Protein biosynthesis > ribosome biogenesis > small ribosomal subunit (SSU) > SSU processome > pre-40S ribosomal subunit nuclear export (4)
